L-kynurenine degradation in Aspergillus sclerotioniger CBS 115572

Class: Amino-acid degradation. Proteins placed by automatic annotation (unreviewed entries).

Sub-pathway: L-alanine and anthranilate from L-kynurenine
Step 1 of 1: kynureninase (EC 3.7.1.3). Genes: BNA5 (BO94DRAFT_231737, A0A317VK09), BNA5 (BO94DRAFT_535268, A0A317WN55)
  L-kynurenine + H2O = anthranilate + L-alanine + H(+) [RHEA:16813]
  3-hydroxy-L-kynurenine + H2O = 3-hydroxyanthranilate + L-alanine + H(+) [RHEA:25143]
